MapMan bin: Photosynthesis > photophosphorylation > chlororespiration > NADH dehydrogenase-like (NDH) complex > assembly and maintenance > assembly factor (CRR9)
Species: Zea mays
Database: MapMan bin assignment (MapMan store resource 537)
Identifier: 1.1.8.1.6.10
Parent bin: Photosynthesis > photophosphorylation > chlororespiration > NADH dehydrogenase-like (NDH) complex > assembly and maintenance

Genes assigned to this bin (1):
- LOC100275650 (uncharacterized LOC100275650)
